Organism: Actinidia chinensis
Source: MapMan bin assignment (PLAZA 5.0)

Methylthioadenosine nucleosidase (3):
Actinidia00586, Actinidia27843, Actinidia32087

Methylthioribose kinase (1):
Actinidia00406

Methylthioribose-1-phosphate isomerase (1):
Actinidia30232

Trifunctional methylthioribulose-1-phosphate dehydratase/enolase/phosphatase (6):
Actinidia09690, Actinidia18769, Actinidia11087, Actinidia11088, Actinidia13022, Actinidia35245

Acireductone dioxygenase (4):
Actinidia04512, Actinidia04513, Actinidia23496, Actinidia40120

MapMan bin: Amino acid metabolism > biosynthesis > aspartate family > aspartate-derived amino acids > methionine > salvage pathway
Identifier: 4.1.2.2.6.4
Parent bin: Amino acid metabolism > biosynthesis > aspartate family > aspartate-derived amino acids > methionine
Child terms with annotated genes: Amino acid metabolism > biosynthesis > aspartate family > aspartate-derived amino acids > methionine > salvage pathway > methylthioadenosine nucleosidase (MTN) (3); Amino acid metabolism > biosynthesis > aspartate family > aspartate-derived amino acids > methionine > salvage pathway > methylthioribose kinase (MTK) (1); Amino acid metabolism > biosynthesis > aspartate family > aspartate-derived amino acids > methionine > salvage pathway > methylthioribose-1-phosphate isomerase (MTI) (1); Amino acid metabolism > biosynthesis > aspartate family > aspartate-derived amino acids > methionine > salvage pathway > trifunctional methylthioribulose-1-phosphate dehydratase/enolase/phosphatase (DEP) (6); Amino acid metabolism > biosynthesis > aspartate family > aspartate-derived amino acids > methionine > salvage pathway > acireductone dioxygenase (ARD) (4)
